Pentose phosphate pathway in Bacteroides caccae CL03T12C61

Class: Carbohydrate degradation. Proteins placed by automatic annotation (unreviewed entries).

Sub-pathway: D-glyceraldehyde 3-phosphate and beta-D-fructose 6-phosphate from D-ribose 5-phosphate and D-xylulose 5-phosphate (non-oxidative stage)
Step 2 of 3: transaldolase (EC 2.2.1.2). Genes: tal (HMPREF1061_02675, I8V2N4)
  D-sedoheptulose 7-phosphate + D-glyceraldehyde 3-phosphate = D-erythrose 4-phosphate + beta-D-fructose 6-phosphate [RHEA:17053]

Sub-pathway: D-ribulose 5-phosphate from D-glucose 6-phosphate (oxidative stage)
Step 1 of 3: glucose-6-phosphate dehydrogenase (NADP(+)) (EC 1.1.1.49); glucose-6-phosphate dehydrogenase [NAD(P)(+)] (EC 1.1.1.363). Genes: zwf (HMPREF1061_01362, I9PY03)
  D-glucose 6-phosphate + NADP(+) = 6-phospho-D-glucono-1,5-lactone + NADPH + H(+) [RHEA:15841]
Step 2 of 3: 6-phosphogluconolactonase (EC 3.1.1.31). Genes: pgl (HMPREF1061_01363, I8V8K4)
  6-phospho-D-glucono-1,5-lactone + H2O = 6-phospho-D-gluconate + H(+) [RHEA:12556]
Step 3 of 3: phosphogluconate dehydrogenase (NADP(+)-dependent, decarboxylating) (EC 1.1.1.44). Genes: HMPREF1061_01361 (I8V598)
  6-phospho-D-gluconate + NADP(+) = D-ribulose 5-phosphate + CO2 + NADPH [RHEA:10116]
